Galactose metabolism in Levilactobacillus suantsaii

Class: Carbohydrate metabolism. Proteins placed by automatic annotation (unreviewed entries).

Member: galactokinase (EC 2.7.1.6). Genes: galK (DXH47_04825, A0A4Q0VIP4)
  alpha-D-galactose + ATP = alpha-D-galactose 1-phosphate + ADP + H(+) [RHEA:13553]
Member: UDP-glucose--hexose-1-phosphate uridylyltransferase (EC 2.7.7.12). Genes: galT (DXH47_04815, A0A4Q0VK48)
  alpha-D-galactose 1-phosphate + UDP-alpha-D-glucose = alpha-D-glucose 1-phosphate + UDP-alpha-D-galactose [RHEA:13989]
Member: UDP-glucose 4-epimerase (EC 5.1.3.2). Genes: galE (DXH47_04820, A0A4Q0VI84)
  UDP-alpha-D-glucose = UDP-alpha-D-galactose [RHEA:22168]
